Organism: Dothidotthia symphoricarpi CBS 119687. Proteins placed by automatic annotation (unreviewed entries).

Sub-pathway: S-methyl-5-thio-alpha-D-ribose 1-phosphate from S-methyl-5'-thioadenosine (phosphorylase route)
Step 1 of 1: S-methyl-5'-thioadenosine phosphorylase (EC 2.4.2.28). Genes: P153DRAFT_379944 (A0A6A5ZWY3)
  S-methyl-5'-thioadenosine + phosphate = 5-(methylsulfanyl)-alpha-D-ribose 1-phosphate + adenine [RHEA:11852]

Sub-pathway: L-methionine from S-methyl-5-thio-alpha-D-ribose 1-phosphate
Step 1 of 6: S-methyl-5-thioribose-1-phosphate isomerase (EC 5.3.1.23). Genes: MRI1 (P153DRAFT_307294, A0A6A6ASQ7)
  5-(methylsulfanyl)-alpha-D-ribose 1-phosphate = 5-(methylsulfanyl)-D-ribulose 1-phosphate [RHEA:19989]
Step 2 of 6: methylthioribulose 1-phosphate dehydratase (EC 4.2.1.109). Genes: MDE1 (P153DRAFT_420638, A0A6A6AM94)
  5-(methylsulfanyl)-D-ribulose 1-phosphate = 5-methylsulfanyl-2,3-dioxopentyl phosphate + H2O [RHEA:15549]
Step 5 of 6: acireductone dioxygenase (Fe(2+)-requiring) (EC 1.13.11.54); acireductone dioxygenase (Ni(2+)-requiring) (EC 1.13.11.53). Genes: ADI1 (P153DRAFT_293378, A0A6A6A9L0)
  1,2-dihydroxy-5-(methylsulfanyl)pent-1-en-3-one + O2 = 4-methylsulfanyl-2-oxobutanoate + formate + 2 H(+) [RHEA:24504]
  1,2-dihydroxy-5-(methylsulfanyl)pent-1-en-3-one + O2 = 3-(methylsulfanyl)propanoate + CO + formate + 2 H(+) [RHEA:14161]

Pathway: L-methionine biosynthesis via salvage pathway (amino-acid biosynthesis) in Dothidotthia symphoricarpi CBS 119687.
